One subsystem of Path2Models BMID000000140639, a genome-scale metabolic model of Entamoeba dispar (strain ATCC PRA-260 / SAW760): 8 reactions and 5 genes.
The model assigns no subsystems; reactions are grouped by the KEGG pathway of their KEGG reaction, so a group may be only a fragment of its pathway. Arrows are two-way because the pipeline did not curate directions.

1. L-Glutamate:ammonia ligase (ADP-forming), EC 6.3.1.2
   H(+) + L-glutamine zwitterion + ADP + phosphate ⇌ NH4(+) + ATP + L-glutamate  (intracellular)
   Genes: EDI_115920

2. L-glutamate:NAD+ oxidoreductase (deaminating), EC 1.4.1.2, 1.4.1.3, 1.4.1.4
   H2O + NAD(+) + L-glutamate ⇌ H(+) + NADH(2-) + NH4(+) + 2-oxoglutarate  (intracellular)
   Genes: EDI_116960 or EDI_198870

3. L-glutamate:NAD+ oxidoreductase (transaminating), EC 1.4.1.14
   H(+) + NADH(2-) + 2-oxoglutarate + L-glutamine zwitterion ⇌ NAD(+) + 2 L-glutamate  (intracellular)
   Genes: EDI_116960 or EDI_198870

4. L-Glutamate:NADP+ oxidoreductase (transaminating), EC 1.4.1.13
   H(+) + 2-oxoglutarate + L-glutamine zwitterion + NADPH ⇌ NADP(+) + 2 L-glutamate  (intracellular)
   Genes: EDI_116960 or EDI_198870

5. L-Glutamate:NADP+ oxidoreductase (deaminating), EC 1.4.1.13, 1.4.1.2, 1.4.1.3, 1.4.1.4
   H2O + NADP(+) + L-glutamate ⇌ H(+) + NH4(+) + 2-oxoglutarate + NADPH  (intracellular)
   Genes: EDI_116960 or EDI_198870

6. NIRBD-RXN.c, EC 1.6.6.-, 1.7.1.4
   5 H(+) + 3 NADH(2-) + nitrite ⇌ NH4(+) + 2 H2O + 3 NAD(+)  (intracellular)
   Genes: EDI_093200

7. Nitrite reductase (NAD(P)H), EC 1.7.1.4
   5 H(+) + nitrite + 3 NADPH ⇌ NH4(+) + 2 H2O + 3 NADP(+)  (intracellular)
   Genes: EDI_093200

8. carbonate hydro-lyase (carbon-dioxide-forming), EC 1.6.5.4, 4.2.1.1
   H(+) + bicarbonate ⇌ CO(2) + H2O  (intracellular)
   Genes: EDI_275880

Genes: EDI_116960, EDI_198870, EDI_115920, EDI_093200, EDI_275880

Subsystem: Nitrogen metabolism